9838 (GEMsforTrophicLevels): Glycerolipid metabolism
Organism: Camelus dromedarius
76 reactions and 61 genes.

- glyceraldehyde + H+ + NADPH <-> glycerol + NADP+ in the cytosol. HMR_0453 (EC 1.1.1.1, 1.1.1.2, 1.1.1.21, 1.1.1.72), encoded by AKR1B1 or LOC105089541 or ADH4 or ADH5 or AKR1A1 or LOC105089543. PMID 11716357, 6753936, 6815419, 8916913, 9693960.
- glyceraldehyde + H2O + NAD+ -> glycerate + 2 H+ + NADH in the cytosol. HMR_0456 (EC 1.2.1.3), encoded by ALDH7A1 or ALDH9A1 or ALDH2 or ENSCDRG00005016860. PMID 12705826, 170276, 6189823, 6285247, 8155713.
- glycerol + NADP+ -> glyceraldehyde + H+ + NADPH in the mitochondria. HMR_0458 (EC 1.1.1.1, 1.1.1.2, 1.1.1.21, 1.1.1.72), encoded by AKR1B1 or LOC105089541 or ADH4 or ADH5 or AKR1A1 or LOC105089543. PMID 11716357, 6753936, 6815419, 8916913, 9693960.
- glyceraldehyde + H2O + NAD+ -> glycerate + 2 H+ + NADH in the mitochondria. HMR_0459 (EC 1.2.1.3), encoded by ALDH7A1 or ALDH9A1 or ALDH2 or ENSCDRG00005016860. PMID 12705826, 170276, 6189823, 6285247, 8155713.
- H2O + PC-LD pool -> 2-lysolecithin pool + H+ + fatty acid pool in the endoplasmic reticulum. HMR_0463 (EC 3.1.1.4), encoded by PLA2G2E or PLA2G2A or PLA2G5 or PLA2G2D or PLA2G2F or PLA2G2C or PLA2G12A or PLA2G6 or PLA2G12B or PLB1 or PLA2G3 or ENSCDRG00005013514 or PLA2G4A or PLA2G1B or PLA2G4F or PLA2G4D or PLA2G4E or PLA2G4B or PLAAT3. PMID 11275266, 14744027, 7356635.
- lauroyl-CoA + sn-glycerol-3-phosphate -> 1-acylglycerol-3P-laur + CoA in the cytosol. HMR_0486 (EC 2.3.1.15), encoded by GPAT3 or GPAM or GPAT2 or GPAT4. PMID 12573444, 17170135, 17389595.
- sn-glycerol-3-phosphate + tridecanoyl-CoA -> 1-acylglycerol-3P-tridec + CoA in the cytosol. HMR_0487 (EC 2.3.1.15), encoded by GPAT3 or GPAM or GPAT2 or GPAT4. PMID 12573444, 17170135, 17389595.
- myristoyl-CoA + sn-glycerol-3-phosphate -> 1-acylglycerol-3P-myrist + CoA in the cytosol. HMR_0488 (EC 2.3.1.15), encoded by GPAT3 or GPAM or GPAT2 or GPAT4. PMID 12573444, 17170135, 17389595.
- (9E)-tetradecenoyl-CoA + sn-glycerol-3-phosphate -> 1-acylglycerol-3P-9-tetrade + CoA in the cytosol. HMR_0489 (EC 2.3.1.15), encoded by GPAT3 or GPAM or GPAT2 or GPAT4. PMID 12573444, 17170135, 17389595.
- (7Z)-tetradecenoyl-CoA + sn-glycerol-3-phosphate -> 1-acylglycerol-3P-7-tetrade + CoA in the cytosol. HMR_0490 (EC 2.3.1.15), encoded by GPAT3 or GPAM or GPAT2 or GPAT4. PMID 12573444, 17170135, 17389595.
- 5-tetradecenoyl-CoA + sn-glycerol-3-phosphate -> 1-acylglycerol-3P-5-tetrade + CoA in the cytosol. HMR_0491 (EC 2.3.1.15), encoded by GPAT3 or GPAM or GPAT2 or GPAT4. PMID 12573444, 17170135, 17389595.
- pentadecanoyl-CoA + sn-glycerol-3-phosphate -> 1-acylglycerol-3P-pentade + CoA in the cytosol. HMR_0492 (EC 2.3.1.15), encoded by GPAT3 or GPAM or GPAT2 or GPAT4. PMID 12573444, 17170135, 17389595.
- palmitoyl-CoA + sn-glycerol-3-phosphate -> 1-acylglycerol-3P-palm + CoA in the cytosol. HMR_0493 (EC 2.3.1.15), encoded by GPAT3 or GPAM or GPAT2 or GPAT4. PMID 12573444, 17170135, 17389595.
- palmitoleoyl-CoA + sn-glycerol-3-phosphate -> 1-acylglycerol-3P-palmn + CoA in the cytosol. HMR_0494 (EC 2.3.1.15), encoded by GPAT3 or GPAM or GPAT2 or GPAT4. PMID 12573444, 17170135, 17389595.
- 7-hexadecenoyl-CoA + sn-glycerol-3-phosphate -> 1-acylglycerol-3P-7-hexade + CoA in the cytosol. HMR_0495 (EC 2.3.1.15), encoded by GPAT3 or GPAM or GPAT2 or GPAT4. PMID 12573444, 17170135, 17389595.
- heptadecanoyl-CoA + sn-glycerol-3-phosphate -> 1-acylglycerol-3P-heptade + CoA in the cytosol. HMR_0496 (EC 2.3.1.15), encoded by GPAT3 or GPAM or GPAT2 or GPAT4. PMID 12573444, 17170135, 17389595.
- (10Z)-heptadecenoyl-CoA + sn-glycerol-3-phosphate -> 1-acylglycerol-3P-10-heptade + CoA in the cytosol. HMR_0497 (EC 2.3.1.15), encoded by GPAT3 or GPAM or GPAT2 or GPAT4. PMID 12573444, 17170135, 17389595.
- 9-heptadecenoyl-CoA + sn-glycerol-3-phosphate -> 1-acylglycerol-3P-9-heptade + CoA in the cytosol. HMR_0498 (EC 2.3.1.15), encoded by GPAT3 or GPAM or GPAT2 or GPAT4. PMID 12573444, 17170135, 17389595.
- sn-glycerol-3-phosphate + stearoyl-CoA -> 1-acylglycerol-3P-stea + CoA in the cytosol. HMR_0499 (EC 2.3.1.15), encoded by GPAT3 or GPAM or GPAT2 or GPAT4. PMID 12573444, 17170135, 17389595.
- (13Z)-octadecenoyl-CoA + sn-glycerol-3-phosphate -> 1-acylglycerol-3P-13-octade + CoA in the cytosol. HMR_0500 (EC 2.3.1.15), encoded by GPAT3 or GPAM or GPAT2 or GPAT4. PMID 12573444, 17170135, 17389595.
- cis-vaccenoyl-CoA + sn-glycerol-3-phosphate -> 1-acylglycerol-3P-cis-vac + CoA in the cytosol. HMR_0501 (EC 2.3.1.15), encoded by GPAT3 or GPAM or GPAT2 or GPAT4. PMID 12573444, 17170135, 17389595.
- oleoyl-CoA + sn-glycerol-3-phosphate -> 1-acylglycerol-3P-ol + CoA in the cytosol. HMR_0502 (EC 2.3.1.15), encoded by GPAT3 or GPAM or GPAT2 or GPAT4. PMID 12573444, 17170135, 17389595.
- (9E)-octadecenoyl-CoA + sn-glycerol-3-phosphate -> 1-acylglycerol-3P-9-octade + CoA in the cytosol. HMR_0503 (EC 2.3.1.15), encoded by GPAT3 or GPAM or GPAT2 or GPAT4. PMID 12573444, 17170135, 17389595.
- (7Z)-octadecenoyl-CoA + sn-glycerol-3-phosphate -> 1-acylglycerol-3P-7-octade + CoA in the cytosol. HMR_0504 (EC 2.3.1.15), encoded by GPAT3 or GPAM or GPAT2 or GPAT4. PMID 12573444, 17170135, 17389595.
- (6Z,9Z)-octadecadienoyl-CoA + sn-glycerol-3-phosphate -> 1-acylglycerol-3P-6,9-octa + CoA in the cytosol. HMR_0505 (EC 2.3.1.15), encoded by GPAT3 or GPAM or GPAT2 or GPAT4. PMID 12573444, 17170135, 17389595.
- nonadecanoyl-CoA + sn-glycerol-3-phosphate -> 1-acylglycerol-3P-nanode + CoA in the cytosol. HMR_0506 (EC 2.3.1.15), encoded by GPAT3 or GPAM or GPAT2 or GPAT4.
- eicosanoyl-CoA + sn-glycerol-3-phosphate -> 1-acylglycerol-3P-eico + CoA in the cytosol. HMR_0507 (EC 2.3.1.15), encoded by GPAT3 or GPAM or GPAT2 or GPAT4. PMID 12573444, 17170135, 17389595.
- (13Z)-eicosenoyl-CoA + sn-glycerol-3-phosphate -> 1-acylglycerol-3P-13-eicose + CoA in the cytosol. HMR_0508 (EC 2.3.1.15), encoded by GPAT3 or GPAM or GPAT2 or GPAT4. PMID 12573444, 17170135, 17389595.
- (11Z)-eicosenoyl-CoA + sn-glycerol-3-phosphate -> 1-acylglycerol-3P-11-eico + CoA in the cytosol. HMR_0509 (EC 2.3.1.15), encoded by GPAT3 or GPAM or GPAT2 or GPAT4. PMID 12573444, 17170135, 17389595.
- 9-eicosenoyl-CoA + sn-glycerol-3-phosphate -> 1-acylglycerol-3P-9-eicose + CoA in the cytosol. HMR_0510 (EC 2.3.1.15), encoded by GPAT3 or GPAM or GPAT2 or GPAT4. PMID 12573444, 17170135, 17389595.
- (8Z,11Z)-eicosadienoyl-CoA + sn-glycerol-3-phosphate -> 1-acylglycerol-3P-8,11-eico + CoA in the cytosol. HMR_0511 (EC 2.3.1.15), encoded by GPAT3 or GPAM or GPAT2 or GPAT4. PMID 12573444, 17170135, 17389595.
- (5Z,8Z,11Z)-eicosatrienoyl-CoA + sn-glycerol-3-phosphate -> 1-acylglycerol-3P-5,8,11-eico + CoA in the cytosol. HMR_0512 (EC 2.3.1.15), encoded by GPAT3 or GPAM or GPAT2 or GPAT4. PMID 12573444, 17170135, 17389595.
- heneicosanoyl-CoA + sn-glycerol-3-phosphate -> 1-acylglycerol-3P-heneico + CoA in the cytosol. HMR_0513 (EC 2.3.1.15), encoded by GPAT3 or GPAM or GPAT2 or GPAT4.
- docosanoyl-CoA + sn-glycerol-3-phosphate -> 1-acylglycerol-3P-docosa + CoA in the cytosol. HMR_0514 (EC 2.3.1.15), encoded by GPAT3 or GPAM or GPAT2 or GPAT4. PMID 12573444, 17170135, 17389595.
- (13Z)-docosenoyl-CoA + sn-glycerol-3-phosphate -> 1-acylglycerol-3P-13-docose + CoA in the cytosol. HMR_0515 (EC 2.3.1.15), encoded by GPAT3 or GPAM or GPAT2 or GPAT4. PMID 12573444, 17170135, 17389595.
- (11Z)-docosenoyl-CoA + sn-glycerol-3-phosphate -> 1-acylglycerol-3P-11-docose + CoA in the cytosol. HMR_0516 (EC 2.3.1.15), encoded by GPAT3 or GPAM or GPAT2 or GPAT4. PMID 12573444, 17170135, 17389595.
- sn-glycerol-3-phosphate + tricosanoyl-CoA -> 1-acylglycerol-3P-trico + CoA in the cytosol. HMR_0517 (EC 2.3.1.15), encoded by GPAT3 or GPAM or GPAT2 or GPAT4. PMID 12573444, 17170135, 17389595.
- sn-glycerol-3-phosphate + tetracosanoyl-CoA -> 1-acylglycerol-3P-tetraco + CoA in the cytosol. HMR_0518 (EC 2.3.1.15), encoded by GPAT3 or GPAM or GPAT2 or GPAT4. PMID 12573444, 17170135, 17389595.
- (15Z)-tetracosenoyl-CoA + sn-glycerol-3-phosphate -> 1-acylglycerol-3P-15-tetra + CoA in the cytosol. HMR_0519 (EC 2.3.1.15), encoded by GPAT3 or GPAM or GPAT2 or GPAT4. PMID 12573444, 17170135, 17389595.
- hexacosanoyl-CoA + sn-glycerol-3-phosphate -> 1-acylglycerol-3P-hexacosa + CoA in the cytosol. HMR_0520 (EC 2.3.1.15), encoded by GPAT3 or GPAM or GPAT2 or GPAT4. PMID 12573444, 17170135, 17389595.
- hexacosenoyl-CoA + sn-glycerol-3-phosphate -> 1-acylglycerol-3P-hexecose + CoA in the cytosol. HMR_0521 (EC 2.3.1.15), encoded by GPAT3 or GPAM or GPAT2 or GPAT4. PMID 12573444, 17170135, 17389595.
- linolenoyl-CoA + sn-glycerol-3-phosphate -> 1-acylglycerol-3P-linolen + CoA in the cytosol. HMR_0522 (EC 2.3.1.15), encoded by GPAT3 or GPAM or GPAT2 or GPAT4. PMID 12573444, 17170135, 17389595.
- (6Z,9Z,12Z,15Z)-octadecatetraenoyl-CoA + sn-glycerol-3-phosphate -> 1-acylglycerol-3P-6,9,12,15-octa + CoA in the cytosol. HMR_0523 (EC 2.3.1.15), encoded by GPAT3 or GPAM or GPAT2 or GPAT4. PMID 12573444, 17170135, 17389595.
- (8Z,11Z,14Z,17Z)-eicosatetraenoyl-CoA + sn-glycerol-3-phosphate -> 1-acylglycerol-3P-8,11,14,17-eico + CoA in the cytosol. HMR_0524 (EC 2.3.1.15), encoded by GPAT3 or GPAM or GPAT2 or GPAT4. PMID 12573444, 17170135, 17389595.
- (5Z,8Z,11Z,14Z,17Z)-eicosapentaenoyl-CoA + sn-glycerol-3-phosphate -> 1-acylglycerol-3P-5,8,11,14,17-eico + CoA in the cytosol. HMR_0525 (EC 2.3.1.15), encoded by GPAT3 or GPAM or GPAT2 or GPAT4. PMID 12573444, 17170135, 17389595.
- (7Z,10Z,13Z,16Z,19Z)-docosapentaenoyl-CoA + sn-glycerol-3-phosphate -> 1-acylglycerol-3P-7,10,13,16,19-docosa + CoA in the cytosol. HMR_0526 (EC 2.3.1.15), encoded by GPAT3 or GPAM or GPAT2 or GPAT4. PMID 12573444, 17170135, 17389595.
- (9Z,12Z,15Z,18Z,21Z)-tetracosapentaenoyl-CoA + sn-glycerol-3-phosphate -> 1-acylglycerol-3P-9,12,15,18,21-tetra + CoA in the cytosol. HMR_0527 (EC 2.3.1.15), encoded by GPAT3 or GPAM or GPAT2 or GPAT4. PMID 12573444, 17170135, 17389595.
- (6Z,9Z,12Z,15Z,18Z,21Z)-tetracosahexaenoyl-CoA + sn-glycerol-3-phosphate -> 1-acylglycerol-3P-6,9,12,15,18,21-tetra + CoA in the cytosol. HMR_0528 (EC 2.3.1.15), encoded by GPAT3 or GPAM or GPAT2 or GPAT4. PMID 12573444, 17170135, 17389595.
- (4Z,7Z,10Z,13Z,16Z,19Z)-docosahexaenoyl-CoA + sn-glycerol-3-phosphate -> 1-acylglycerol-3P-4,7,10,13,16,19-doco + CoA in the cytosol. HMR_0529 (EC 2.3.1.15), encoded by GPAT3 or GPAM or GPAT2 or GPAT4. PMID 12573444, 17170135, 17389595.
- (11Z,14Z,17Z)-eicosatrienoyl-CoA + sn-glycerol-3-phosphate -> 1-acylglycerol-3P-11,14,17-eico + CoA in the cytosol. HMR_0530 (EC 2.3.1.15), encoded by GPAT3 or GPAM or GPAT2 or GPAT4. PMID 12573444, 17170135, 17389595.
- 13,16,19-docosatrienoyl-CoA + sn-glycerol-3-phosphate -> 1-acylglycerol-3P-13,16,19-doco + CoA in the cytosol. HMR_0531 (EC 2.3.1.15), encoded by GPAT3 or GPAM or GPAT2 or GPAT4. PMID 12573444, 17170135, 17389595.
- 10,13,16,19-docosatetraenoyl-CoA + sn-glycerol-3-phosphate -> 1-acylglycerol-3P-10,13,16,19-doco + CoA in the cytosol. HMR_0532 (EC 2.3.1.15), encoded by GPAT3 or GPAM or GPAT2 or GPAT4. PMID 12573444, 17170135, 17389595.
- 12,15,18,21-tetracosatetraenoyl-CoA + sn-glycerol-3-phosphate -> 1-acylglycerol-3P-12,15,18,21-tetra + CoA in the cytosol. HMR_0533 (EC 2.3.1.15), encoded by GPAT3 or GPAM or GPAT2 or GPAT4. PMID 12573444, 17170135, 17389595.
- linoleoyl-CoA + sn-glycerol-3-phosphate -> 1-acylglycerol-3P-lin + CoA in the cytosol. HMR_0534 (EC 2.3.1.15), encoded by GPAT3 or GPAM or GPAT2 or GPAT4. PMID 12573444, 17170135, 17389595.
- gamma-linolenoyl-CoA + sn-glycerol-3-phosphate -> 1-acylglycerol-3P-gamma-lin + CoA in the cytosol. HMR_0535 (EC 2.3.1.15), encoded by GPAT3 or GPAM or GPAT2 or GPAT4. PMID 12573444, 17170135, 17389595.
- dihomo-gamma-linolenoyl-CoA + sn-glycerol-3-phosphate -> 1-acylglycerol-3P-dihomo-gamma + CoA in the cytosol. HMR_0536 (EC 2.3.1.15), encoded by GPAT3 or GPAM or GPAT2 or GPAT4. PMID 12573444, 17170135, 17389595.
- arachidonyl-CoA + sn-glycerol-3-phosphate -> 1-acylglycerol-3P-arach + CoA in the cytosol. HMR_0537 (EC 2.3.1.15), encoded by GPAT3 or GPAM or GPAT2 or GPAT4. PMID 12573444, 17170135, 17389595.
- (7Z,10Z,13Z,16Z)-docosatetraenoyl-CoA + sn-glycerol-3-phosphate -> 1-acylglycerol-3P-7,10,13,16-docosa + CoA in the cytosol. HMR_0538 (EC 2.3.1.15), encoded by GPAT3 or GPAM or GPAT2 or GPAT4. PMID 12573444, 17170135, 17389595.
- (9Z,12Z,15Z,18Z)-tetracosatetraenoyl-CoA + sn-glycerol-3-phosphate -> 1-acylglycerol-3P-9,12,15,18-tetraco + CoA in the cytosol. HMR_0539 (EC 2.3.1.15), encoded by GPAT3 or GPAM or GPAT2 or GPAT4. PMID 12573444, 17170135, 17389595.
- (6Z,9Z,12Z,15Z,18Z)-tetracosapentaenoyl-CoA + sn-glycerol-3-phosphate -> 1-acylglycerol-3P-6,9,12,15,18-tetraco + CoA in the cytosol. HMR_0540 (EC 2.3.1.15), encoded by GPAT3 or GPAM or GPAT2 or GPAT4. PMID 12573444, 17170135, 17389595.
- (4Z,7Z,10Z,13Z,16Z)-docosapentaenoyl-CoA + sn-glycerol-3-phosphate -> 1-acylglycerol-3P-4,7,10,13,16-docosa + CoA in the cytosol. HMR_0541 (EC 2.3.1.15), encoded by GPAT3 or GPAM or GPAT2 or GPAT4. PMID 12573444, 17170135, 17389595.
- (11Z,14Z)-eicosadienoyl-CoA + sn-glycerol-3-phosphate -> 1-acylglycerol-3P-11,14-eicosa + CoA in the cytosol. HMR_0542 (EC 2.3.1.15), encoded by GPAT3 or GPAM or GPAT2 or GPAT4. PMID 12573444, 17170135, 17389595.
- (13Z,16Z)-docosadienoyl-CoA + sn-glycerol-3-phosphate -> 1-acylglycerol-3P-13,16-docosa + CoA in the cytosol. HMR_0543 (EC 2.3.1.15), encoded by GPAT3 or GPAM or GPAT2 or GPAT4. PMID 12573444, 17170135, 17389595.
- 10,13,16-docosatrienoyl-CoA + sn-glycerol-3-phosphate -> 1-acylglycerol-3P-10,13,16-docosa + CoA in the cytosol. HMR_0544 (EC 2.3.1.15), encoded by GPAT3 or GPAM or GPAT2 or GPAT4. PMID 12573444, 17170135, 17389595.
- 1-acylglycerol-LD-TG1 pool + ATP -> ADP + H+ + 1-acylglycerol-3P pool in the cytosol. HMR_0673 (EC 2.7.1.94), encoded by AGK.
- 1-acylglycerol-3P pool + acyl-CoA pool -> CoA + phosphatidate-LD-TAG pool in the cytosol. HMR_0588 (EC 2.3.1.51), encoded by AGPAT2 or ABHD5 or AGPAT4 or AGPAT3 or LCLAT1 or MBOAT2 or MBOAT1 or AGPAT1 or AGPAT5. PMID 16620771.
- H2O + phosphatidate-LD-TAG pool -> 1,2-diacylglycerol-LD-TAG pool + Pi in the cytosol. HMR_0596 (EC 3.1.3.4), encoded by PLPPR4 or LPIN1 or PLPP1 or LPIN2 or LPIN3 or PLPPR2 or PLPP3 or PLPP5 or PLPP4 or PLPP2. PMID 15258914, 8403799.
- 1-acylglycerol-LD-PC pool + ATP -> ADP + H+ + 1-acylglycerol-3P pool in the cytosol. HMR_0674 (EC 2.7.1.94), encoded by AGK.
- 1-acylglycerol-LD-PE pool + ATP -> ADP + H+ + 1-acylglycerol-3P pool in the cytosol. HMR_0675 (EC 2.7.1.94), encoded by AGK.
- 1-acylglycerol-LD-PS pool + ATP -> ADP + H+ + 1-acylglycerol-3P pool in the cytosol. HMR_0676 (EC 2.7.1.94), encoded by AGK.
- 1-acylglycerol-LD-PI pool + ATP -> ADP + H+ + 1-acylglycerol-3P pool in the cytosol. HMR_0677 (EC 2.7.1.94), encoded by AGK.
- 1-acylglycerol-LD-SM pool + ATP -> ADP + H+ + 1-acylglycerol-3P pool in the cytosol. Acylglycerol Kinase (EC 2.7.1.94), encoded by AGK.
- ethanolamine-phosphate + H2O -> acetaldehyde + H+ + NH3 + Pi in the cytosol. HMR_4296 (EC 4.2.3.2), encoded by ETNPPL. PMID 5498429.
- DHAP + H2O <-> glycerone + Pi in the extracellular. HMR_4390 (EC 3.1.3.1), encoded by ENSCDRG00005007357 or LOC105096311 or ALPL. PMID 1730777, 3042787.
- H2O + PC-LD pool -> 2-lysolecithin pool + H+ + fatty acid pool in the lysosome. HMR_5254 (EC 3.1.1.4), encoded by PLA2G2E or PLA2G2A or PLA2G5 or PLA2G2D or PLA2G2F or PLA2G2C or PLA2G12A or PLA2G6 or PLA2G12B or PLB1 or PLA2G3 or ENSCDRG00005013514 or PLA2G4A or PLA2G1B or PLA2G4F or PLA2G4D or PLA2G4E or PLA2G4B or PLAAT3. PMID 11275266, 14744027, 7356635.
- 1-alkyl-2-acylglycerol + CDP-ethanolamine -> 1-alkyl-2-acylglycerophosphoethanolamine + CMP + H+ in the cytosol. HMR_7599 (EC 2.7.8.1), encoded by CEPT1 or ENSCDRG00005006272 or ENSCDRG00005009609 or SELENOI.

Genes: AKR1B1, LOC105089541, ADH4, ADH5, AKR1A1, LOC105089543, ALDH7A1, ALDH9A1, ALDH2, ENSCDRG00005016860, PLA2G2E, PLA2G2A, PLA2G5, PLA2G2D, PLA2G2F, PLA2G2C, PLA2G12A, PLA2G6, PLA2G12B, PLB1, PLA2G3, ENSCDRG00005013514, PLA2G4A, PLA2G1B, PLA2G4F, PLA2G4D, PLA2G4E, PLA2G4B, PLAAT3, GPAT3, GPAM, GPAT2, GPAT4, AGPAT2, ABHD5, AGPAT4, AGPAT3, LCLAT1, MBOAT2, MBOAT1, AGPAT1, AGPAT5, PLPPR4, LPIN1, PLPP1, LPIN2, LPIN3, PLPPR2, PLPP3, PLPP5, PLPP4, PLPP2, AGK, ETNPPL, ENSCDRG00005007357, LOC105096311, ALPL, CEPT1, ENSCDRG00005006272, ENSCDRG00005009609, SELENOI